Carbohydrate-active enzymes of one genome, by CAZy family (locus or protein name [GenBank protein]).
Glycoside Hydrolases (GH) in 52 proteins; GlycosylTransferases (GT) in 41 proteins; Carbohydrate Esterases (CE) in 6 proteins; Carbohydrate-Binding Modules (CBM) in 8 proteins

GH1 (4): C7V31_26985 [AYL93576.1]; C7V31_07750 [AYL90116.1]; C7V31_08755 [AYL93639.1]; C7V31_15380 [AYL91485.1]
GH2 (3): C7V31_06520 [AYL89900.1]; C7V31_21365 [AYL92577.1]; C7V31_14685 [AYL91359.1]
GH3 (2): C7V31_17380 [AYL91844.1]; C7V31_11685 (BglX) [AYL90830.1]
GH4 (2): C7V31_14065 [AYL91244.1]; C7V31_24820 [AYL93199.1]
GH8 (1): C7V31_04235 [AYL89477.1]
GH13 (4): C7V31_03980 [AYL89434.1]; C7V31_16420 [AYL91672.1]; C7V31_24180 (TreC) [AYL93077.1]; C7V31_12925 [AYL91039.1]
GH19 (1): C7V31_09900 [AYL90498.1]
GH23 (4): C7V31_07400 (MltC) [AYL90053.1]; C7V31_17040 [AYL91782.1]; C7V31_23325 [AYL92932.1]; C7V31_09405 [AYL90404.1]
GH23+CBM50+CBM50 (1): C7V31_22220 [AYL92729.1]
GH24 (2): C7V31_02020 (fragment) [AYL89119.1]; C7V31_15060 [AYL91425.1]
GH25 (1): C7V31_11840 [AYL90860.1]
GH31 (2): C7V31_26130 [AYL93429.1]; C7V31_03410 [AYL89329.1]
GH32 (2): C7V31_06630 [AYL89914.1]; C7V31_10625 [AYL90626.1]
GH36 (1): C7V31_06620 [AYL89912.1]
GH37 (2): C7V31_04300 [AYL89489.1]; C7V31_17020 [AYL91778.1]
GH38 (1): C7V31_19535 [AYL92240.1]
GH63 (1): C7V31_06500 [AYL89896.1]
GH65 (1): C7V31_16385 [AYL91665.1]
GH73 (1): C7V31_17510 (FlgJ) [AYL91870.1]
GH77 (1): C7V31_04850 [AYL89591.1]
GH102 (1): C7V31_08235 [AYL90194.1]
GH103 (1): C7V31_08830 [AYL90308.1]
GH104 (1): C7V31_18530 [AYL92056.1]
GH186 (2): C7V31_17670 [AYL93711.1]; C7V31_16015 [AYL91596.1]
GHnc (6): C7V31_00510 [AYL88840.1]; C7V31_01840 [AYL89086.1]; C7V31_08015 [AYL90158.1]; C7V31_01450 [AYL89006.1]; C7V31_03985 [AYL89435.1]; C7V31_17430 (YceG) [AYL91854.1]
GT2 (10): C7V31_12175 [AYL90925.1]; C7V31_12065 (WcaE) [AYL90903.1]; C7V31_21285 [AYL92562.1]; C7V31_12045 (WcaA) [AYL90899.1]; C7V31_04225 [AYL89475.1]; C7V31_17795 (PgaC) [AYL91921.1]; C7V31_11100 [AYL90716.1]; C7V31_03705 [AYL89382.1]; C7V31_17665 [AYL91901.1]; C7V31_12185 [AYL93662.1]
GT4 (6): C7V31_03665 [AYL89374.1]; C7V31_03375 [AYL89326.1]; C7V31_03640 [AYL89369.1]; C7V31_03355 [AYL89322.1]; C7V31_12090 (WcaI) [AYL90908.1]; C7V31_12120 (WcaL) [AYL90914.1]
GT5 (1): C7V31_04770 [AYL89576.1]
GT8 (2): C7V31_03650 [AYL89371.1]; C7V31_03660 [AYL89373.1]
GT9 (3): C7V31_03675 (RfaC) [AYL89376.1]; C7V31_03680 [AYL89377.1]; C7V31_03635 (RfaQ) [AYL89368.1]
GT19 (1): C7V31_22380 [AYL92753.1]
GT20 (1): C7V31_13200 [AYL91084.1]
GT26 (1): C7V31_26590 [AYL93508.1]
GT28 (1): C7V31_22825 [AYL92840.1]
GT30 (1): C7V31_03630 [AYL89367.1]
GT35 (2): C7V31_04845 [AYL89590.1]; C7V31_04775 [AYL89577.1]
GT51 (4): C7V31_09600 [AYL90442.1]; C7V31_22535 [AYL92784.1]; C7V31_04975 [AYL89613.1]; C7V31_05840 [AYL89775.1]
GT56 (1): C7V31_26600 [AYL93510.1]
GT83 (1): C7V31_11085 [AYL90713.1]
GT119 (2): C7V31_20010 (RodA) [AYL92322.1]; C7V31_22830 [AYL92841.1]
GT120 (1): C7V31_26595 [AYL93509.1]
GT121 (1): C7V31_03670 (RfaL) [AYL89375.1]
GT137 (1): C7V31_03360 [AYL89323.1]
GTnc (1): C7V31_12055 (WcaC) [AYL90901.1]
CE4+GH153 (1): C7V31_17790 (PgaB) [AYL91920.1]
CE8 (1): C7V31_19320 [AYL92205.1]
CE9 (2): C7V31_06210 (NagA) [AYL89844.1]; C7V31_19805 [AYL92289.1]
CE11 (1): C7V31_22795 [AYL92834.1]
CEnc (1): C7V31_23810 [AYL93753.1]
CBM34+GH13 (1): C7V31_21105 [AYL92530.1]
CBM48+GH13 (2): C7V31_04755 [AYL89573.1]; C7V31_04760 [AYL89574.1]
CBM50 (4): C7V31_09010 (LysM) [AYL90339.1]; C7V31_07930 [AYL90150.1]; C7V31_08600 (NlpD) [AYL90265.1]; C7V31_13400 (MepM) [AYL91121.1]

This is Escherichia coli SCEC020022.